Organism: Desulfarculus baarsii DSM 2075, genome GCF_000143965.1 (Thermodesulfobacteriota); 9 of 12 orthologous groups of one pathway present.

- AtpA, FoF1-type ATP synthase, alpha subunit (COG0056; EC 7.1.2.2): DEBA_RS01405 (WP_013257118.1, 504 aa)
  ATP + H2O + 4 H(+)(in) = ADP + phosphate + 5 H(+)(out)
- AtpD, FoF1-type ATP synthase, beta subunit (COG0055; EC 7.1.2.2): DEBA_RS01415 (WP_013257120.1, 469 aa)
  ATP + H2O + 4 H(+)(in) = ADP + phosphate + 5 H(+)(out)
- AtpG, FoF1-type ATP synthase, gamma subunit (COG0224; EC 7.1.2.2): DEBA_RS01410 (WP_013257119.1, 292 aa)
  ATP + H2O + 4 H(+)(in) = ADP + phosphate + 5 H(+)(out)
- AtpH, FoF1-type ATP synthase, delta subunit (COG0712; EC 7.1.2.2): DEBA_RS01400 (WP_013257117.1, 183 aa)
  ATP + H2O + 4 H(+)(in) = ADP + phosphate + 5 H(+)(out)
- AtpC, FoF1-type ATP synthase, epsilon subunit (COG0355; EC 7.1.2.2): DEBA_RS01420 (WP_013257121.1, 137 aa)
  ATP + H2O + 4 H(+)(in) = ADP + phosphate + 5 H(+)(out)
- AtpB, FoF1-type ATP synthase, membrane subunit a (COG0356; EC 7.1.2.2): DEBA_RS13575 (WP_013259519.1, 229 aa)
  ATP + H2O + 4 H(+)(in) = ADP + phosphate + 5 H(+)(out)
- AtpF, FoF1-type ATP synthase, membrane subunit b or b' (COG0711; EC 7.1.2.2): DEBA_RS01390 (WP_013257115.1, 144 aa), DEBA_RS16650 (WP_013257116.1, 221 aa)
  ATP + H2O + 4 H(+)(in) = ADP + phosphate + 5 H(+)(out)
- AtpE, FoF1-type ATP synthase, membrane subunit c/Archaeal/vacuolar-type H+-ATPase, subunit K (COG0636; EC 7.1.2.2): DEBA_RS07250 (WP_013258271.1, 145 aa), DEBA_RS13580 (WP_013259520.1, 121 aa)
  ATP + H2O + 4 H(+)(in) = ADP + phosphate + 5 H(+)(out)
- AtpZ, FoF1-type ATP synthase AtpZ/Atp1/AtpQ subunit, putative Ca2+/Mg2+ transporter (COG5336; EC 7.1.2.2): DEBA_RS13565 (WP_043815852.1, 79 aa)
  ATP + H2O + 4 H(+)(in) = ADP + phosphate + 5 H(+)(out)
Not found in this genome: AtpI (COG3312), Atp1 (COG5756), AtpR (COG5757)

Pathway or system: FoF1-type ATP synthase.
